# MAF1
Organism: Homo sapiens
Evidence: text mining, prediction, high-throughput screens or automatic expansion of pathway diagrams; not curated as such by hand
Identifier: Q9H063
Protein name: Repressor of RNA polymerase III transcription MAF1 homolog

Text-mined or predicted regulation:
MAF (Transcription factor Maf) induces transcription of MAF1 [ExTRI; PMID 23898043]
Transcription factors without a cited paper, each regulates transcription of MAF1: CEBPA, E2F4, ETS1 [PAZAR, DoRothEA confidence D]; CEBPZ, DEAF1, IRF3, RARA, SREBF1, ZBTB11 [ReMap, DoRothEA confidence D]; FOS, NFYB, PBX3, SP1, SP2 [ENCODE-proximal]; NFYA [ENCODE-proximal, ReMap, DoRothEA confidence D]; SIX5 [ARACNe-GTEx, ReMap, DoRothEA confidence C]